L-proline degradation into L-glutamate in Marinobacter algicola DG893

Class: Amino-acid degradation. Proteins placed by automatic annotation (unreviewed entries).

Sub-pathway: L-glutamate from L-proline
Step 2 of 2: L-glutamate gamma-semialdehyde dehydrogenase (EC 1.2.1.88); proline dehydrogenase (EC 1.5.5.2). Genes: MDG893_02500 (A6EXA5), MDG893_00220 (A6F1C3)
  L-glutamate 5-semialdehyde + NAD(+) + H2O = L-glutamate + NADH + 2 H(+) [RHEA:30235]
  L-proline + a quinone = (S)-1-pyrroline-5-carboxylate + a quinol + H(+) [RHEA:23784]
